Organism: Panicum hallii
Source: MapMan bin assignment (PLAZA 5.0)

Genes assigned to this bin (2):
- Pahal.8G049600
- Pahal.3G046300

MapMan bin: Protein modification > phosphorylation > protein tyrosine phosphatase (PTP) superfamily > classical PTP phosphatase
Identifier: 18.4.24.1
Parent bin: Protein modification > phosphorylation > protein tyrosine phosphatase (PTP) superfamily
